MapMan bin: RNA biosynthesis > RNA polymerase II-dependent transcription > transcription co-activation > TAF module shared with SAGA/TFIId complexes > component TAF6
Species: Oryza sativa ssp. indica
Database: MapMan bin assignment (PLAZA 5.0)
Identifier: 15.3.4.1.2
Parent bin: RNA biosynthesis > RNA polymerase II-dependent transcription > transcription co-activation > TAF module shared with SAGA/TFIId complexes

Genes assigned to this bin (1):
- OsR498G0101098400.01
